MapMan bin: Coenzyme metabolism > coenzyme A synthesis > pantothenate kinase
Species: Arabidopsis thaliana
Database: MapMan bin assignment (Mercator4 X4, Ensembl Plants 39)
Identifier: 7.4.2
Parent bin: Coenzyme metabolism > coenzyme A synthesis

Genes assigned to this bin (2):
- PANK2 (pantothenate kinase 2)
- PANK1 (pantothenate kinase 1)
